A KEGG organism pathway
Organism: Legionella jordanis (Prokaryotes > Bacteria > other Gammaproteobacteria > Legionella)
Derived from the reference map by orthology, which does not show that the pathway is active here.

Reactions:
  Palmitoyl-CoA => Hexadecanoic acid. Palmitoyl-CoA + H2O <=> CoA + Hexadecanoic acid (R01274, EC 3.1.2.-). Catalysed by acyl-CoA thioesterase: NCTC11533_02730.
  Stearoyl-CoA => Oleoyl-CoA. Stearoyl-CoA + 2 Ferrocytochrome b5 + Oxygen + 2 H+ <=> Oleoyl-CoA + 2 Ferricytochrome b5 + 2 H2O (R02222, EC 1.14.19.1). Catalysed by stearoyl-CoA desaturase (Delta-9 desaturase): oLE1_1 (NCTC11533_00111), oLE1_2 (NCTC11533_02591).
  Palmitoyl-CoA => Palmitoleoyl-CoA. Palmitoyl-CoA + 2 Ferrocytochrome b5 + Oxygen + 2 H+ <=> Palmitoleoyl-CoA + 2 Ferricytochrome b5 + 2 H2O (R12173, EC 1.14.19.1). Catalysed by stearoyl-CoA desaturase (Delta-9 desaturase): oLE1_1, oLE1_2.

Name of this pathway: Biosynthesis of unsaturated fatty acids - Legionella jordanis
KEGG pathway ljr01040
Class: Metabolism > Lipid metabolism
